Ethanolamine degradation in Caballeronia pedi

Class: Amine and polyamine degradation. Proteins placed by automatic annotation (unreviewed entries).

Member: ethanolamine ammonia-lyase (EC 4.3.1.7). Genes: eutB (AWB80_02436, A0A158ALP1), eutC (AWB80_02437, A0A158AM07), eutB (AWB80_05553, A0A158CN99), eutC (AWB80_05552, A0A158CNE7)
  ethanolamine = acetaldehyde + NH4(+) [RHEA:15313]
